Pentose phosphate pathway - Desulfomonile tiedjei
KEGG pathway dti00030
Organism: Desulfomonile tiedjei (Prokaryotes > Bacteria > Thermodesulfobacteriota > Desulfomonile)
Derived from the reference map by orthology, which does not show that the pathway is active here.
Class: Metabolism > Carbohydrate metabolism

The pentose phosphate pathway is a process of glucose turnover that produces NADPH as reducing equivalents and pentoses as essential parts of nucleotides. There are two different phases in the pathway. One is irreversible oxidative phase in which glucose-6P is converted to ribulose-5P by oxidative decarboxylation, and NADPH is generated. The other is reversible non-oxidative phase in which phosphorylated sugars are interconverted to generate xylulose-5P, ribulose-5P, and ribose-5P. Phosphoribosyl pyrophosphate (PRPP) formed from ribose-5P is an activated compound used in the biosynthesis of histidine and purine/pyrimidine nucleotides. This pathway map also shows the Entner-Doudoroff pathway where 6-P-gluconate is dehydrated and then cleaved into pyruvate and glyceraldehyde-3P.

[Pentose phosphate pathway, non-oxidative phase, fructose-6P => ribose-5P (module M00007, complete in this genome)]
Step 1: D-Fructose 6-phosphate + D-Glyceraldehyde 3-phosphate <=> D-Erythrose 4-phosphate + D-Xylulose 5-phosphate (R01067, EC 2.2.1.1). Catalysed by transketolase: Desti_0148, Desti_0149, Desti_2111, Desti_3139.
Step 2: D-Erythrose 4-phosphate + D-Fructose 6-phosphate <=> Sedoheptulose 7-phosphate + D-Glyceraldehyde 3-phosphate. Sedoheptulose 7-phosphate + D-Glyceraldehyde 3-phosphate <=> D-Erythrose 4-phosphate + D-Fructose 6-phosphate (R08575, EC 2.2.1.2). Catalysed by transaldolase / glucose-6-phosphate isomerase: Desti_2109, Desti_4459.
Step 3: Sedoheptulose 7-phosphate + D-Glyceraldehyde 3-phosphate <=> D-Ribose 5-phosphate + D-Xylulose 5-phosphate (R01641, EC 2.2.1.1). Catalysed by transketolase: Desti_0148, Desti_0149, Desti_2111, Desti_3139.
Step 4: D-Xylulose 5-phosphate <=> D-Ribulose 5-phosphate. D-Ribulose 5-phosphate <=> D-Xylulose 5-phosphate (R01529, EC 5.1.3.1). Catalysed by ribulose-phosphate 3-epimerase: Desti_3815.
Step 5: D-Ribulose 5-phosphate <=> D-Ribose 5-phosphate. D-Ribose 5-phosphate <=> D-Ribulose 5-phosphate (R01056, EC 5.3.1.6). Catalysed by ribose 5-phosphate isomerase B: Desti_1039, Desti_2110.

[Pentose phosphate pathway (Pentose phosphate cycle) (module M00004, partly present)]
Step 1: beta-D-Glucose 6-phosphate => D-Glucono-1,5-lactone 6-phosphate. beta-D-Glucose 6-phosphate + NADP+ <=> D-Glucono-1,5-lactone 6-phosphate + NADPH + H+ (R02736, EC 1.1.1.363, 1.1.1.49). Catalysed by glucose-6-phosphate 1-dehydrogenase: Desti_2042. Alternatively: beta-D-Glucose 6-phosphate + NAD+ <=> D-Glucono-1,5-lactone 6-phosphate + NADH + H+ (R10907, EC 1.1.1.363). Catalysed by glucose-6-phosphate 1-dehydrogenase: Desti_2042.
Step 2: D-Glucono-1,5-lactone 6-phosphate => 6-Phospho-D-gluconate. Reaction R02035. No gene is listed for this step.
Step 3: 6-Phospho-D-gluconate => D-Ribulose 5-phosphate. 6-Phospho-D-gluconate + NADP+ <=> D-Ribulose 5-phosphate + CO2 + NADPH + H+ (R01528, EC 1.1.1.44). Catalysed by 6-phosphogluconate dehydrogenase: Desti_2108. Alternatively: 6-Phospho-D-gluconate + NAD+ <=> D-Ribulose 5-phosphate + CO2 + NADH + H+ (R10221, EC 1.1.1.343). Catalysed by 6-phosphogluconate dehydrogenase: Desti_2108.
Step 4: D-Ribulose 5-phosphate <=> D-Xylulose 5-phosphate. Reaction R01529 (Desti_3815), as in step 4 of module M00007.
Step 5: From the product of step 3: D-Ribulose 5-phosphate <=> D-Ribose 5-phosphate. Reaction R01056 (Desti_1039, Desti_2110), as in step 5 of module M00007.
Step 6: D-Ribose 5-phosphate + D-Xylulose 5-phosphate <=> Sedoheptulose 7-phosphate + D-Glyceraldehyde 3-phosphate. Reaction R01641 (Desti_0148, Desti_0149, Desti_2111, Desti_3139), as in step 3 of module M00007.
Step 7: Sedoheptulose 7-phosphate + D-Glyceraldehyde 3-phosphate <=> D-Erythrose 4-phosphate + D-Fructose 6-phosphate. Reaction R08575 (Desti_2109, Desti_4459), as in step 2 of module M00007.
Step 8: D-Erythrose 4-phosphate + D-Xylulose 5-phosphate <=> D-Fructose 6-phosphate + D-Glyceraldehyde 3-phosphate. Reaction R01067 (Desti_0148, Desti_0149, Desti_2111, Desti_3139), as in step 1 of module M00007.
Step 9: D-Fructose 6-phosphate <=> alpha-D-Glucose 6-phosphate. alpha-D-Glucose 6-phosphate <=> D-Fructose 6-phosphate (R13199, EC 5.3.1.9). Catalysed by transaldolase / glucose-6-phosphate isomerase: Desti_2109, Desti_4459.
Step 10: alpha-D-Glucose 6-phosphate <=> beta-D-Glucose 6-phosphate (R02739, EC 5.3.1.9). Catalysed by transaldolase / glucose-6-phosphate isomerase: Desti_2109, Desti_4459.

[Formaldehyde assimilation, ribulose monophosphate pathway (module M00345, partly present)]
Step 1: D-Ribulose 5-phosphate + Formaldehyde <=> D-arabino-Hex-3-ulose 6-phosphate. Reaction R05338. No gene is listed for this step.
Step 2: D-arabino-Hex-3-ulose 6-phosphate <=> D-Fructose 6-phosphate. Reaction R05339. No gene is listed for this step.
Step 3: D-Fructose 6-phosphate => D-Fructose 1,6-bisphosphate. ATP + D-Fructose 6-phosphate <=> ADP + D-Fructose 1,6-bisphosphate (R00756, EC 2.7.1.11). Catalysed by 6-phosphofructokinase 1: Desti_1210; ATP-dependent phosphofructokinase / diphosphate-dependent phosphofructokinase: Desti_2703.
Step 4: D-Fructose 1,6-bisphosphate <=> D-Glyceraldehyde 3-phosphate. D-Fructose 1,6-bisphosphate <=> Glycerone phosphate + D-Glyceraldehyde 3-phosphate (R01068, EC 4.1.2.13). Catalysed by fructose-bisphosphate aldolase, class II: Desti_3738.

[Further reactions]
* D-Ribose 5-phosphate <=> 5-Phospho-alpha-D-ribose 1-diphosphate. ATP + D-Ribose 5-phosphate <=> AMP + 5-Phospho-alpha-D-ribose 1-diphosphate (R01049, EC 2.7.6.1). Catalysed by ribose-phosphate pyrophosphokinase: Desti_3773.
* D-Glyceraldehyde => D-Glycerate. D-Glyceraldehyde + H2O + Oxidized ferredoxin <=> D-Glycerate + H+ + Reduced ferredoxin (R08571, EC 1.2.7.5). Catalysed by aldehyde:ferredoxin oxidoreductase: Desti_0167, Desti_1599, Desti_5353.
* D-Fructose 6-phosphate <=> D-Fructose 1,6-bisphosphate. Diphosphate + D-Fructose 6-phosphate <=> Orthophosphate + D-Fructose 1,6-bisphosphate (R00764, EC 2.7.1.90). Catalysed by ATP-dependent phosphofructokinase / diphosphate-dependent phosphofructokinase: Desti_2703.
* alpha-D-Glucose 6-phosphate <=> beta-D-Fructose 6-phosphate (R02740, EC 5.3.1.9). Catalysed by transaldolase / glucose-6-phosphate isomerase: Desti_2109, Desti_4459.
* D-Glycerate => 2-Phospho-D-glycerate. D-Glycerate + ATP <=> 2-Phospho-D-glycerate + ADP (R08572, EC 2.7.1.165). Catalysed by glycerate 2-kinase: Desti_5526.

[Compounds on the reference map, across all species]
Pyruvate; D-Glucose; D-Fructose 6-phosphate; D-Ribose 5-phosphate; D-Glyceraldehyde 3-phosphate; 5-Phospho-alpha-D-ribose 1-diphosphate; D-Ribose; 3-Phospho-D-glycerate; D-Glucono-1,5-lactone; D-Ribulose 5-phosphate; 2-Dehydro-3-deoxy-D-gluconate; beta-D-Glucose; D-Xylulose 5-phosphate; D-Gluconic acid; D-Glycerate; D-Erythrose 4-phosphate; 6-Phospho-D-gluconate; D-Fructose 1,6-bisphosphate; D-Glyceraldehyde; alpha-D-Ribose 1-phosphate; 2-Phospho-D-glycerate; alpha-D-Glucose 6-phosphate; 2-Deoxy-D-ribose 1-phosphate; 2-Deoxy-D-ribose 5-phosphate; D-Ribose 1,5-bisphosphate; beta-D-Glucose 6-phosphate; D-Ribulose 1,5-bisphosphate; 6-Phospho-2-dehydro-D-gluconate; D-Glucono-1,5-lactone 6-phosphate; Deoxyribose; Sedoheptulose; 2-Amino-2-deoxy-D-gluconate; 2-Dehydro-3-deoxy-6-phospho-D-gluconate; Sedoheptulose 7-phosphate; D-arabino-Hex-3-ulose 6-phosphate; 2-Keto-D-gluconic acid; D-Glucosaminate-6-phosphate

[Modules complete in this genome]
* PRPP biosynthesis, ribose-5P => PRPP (M00005)
* Pentose phosphate pathway, non-oxidative phase, fructose-6P => ribose-5P (M00007)

[Related pathways]
* Glycolysis / Gluconeogenesis; Pentose and glucuronate interconversions; Galactose metabolism; Purine metabolism; Pyrimidine metabolism; Histidine metabolism; Glyoxylate and dicarboxylate metabolism; Vitamin B6 metabolism
